XMP biosynthesis via de novo pathway in Segniliparus rotundus DSM 44985

Class: Purine metabolism. Proteins placed by automatic annotation (unreviewed entries).

Sub-pathway: XMP from IMP
Step 1 of 1: IMP dehydrogenase (EC 1.1.1.205). Genes: guaB (Srot_2940, D6ZDW2)
  IMP + NAD(+) + H2O = XMP + NADH + H(+) [RHEA:11708]
